Organism: Cenchrus purpureus
Source: MapMan bin assignment (PLAZA 5.0)

Genes assigned to this bin (12):
GWHGAORA054787, GWHGAORA059419, GWHGAORA026479, GWHGAORA003051, GWHGAORA045653, GWHGAORA054814, GWHGAORA030880, GWHGAORA030713, GWHGAORA045488, GWHGAORA024013, GWHGAORA038008, GWHGAORA045704

MapMan bin: Cell wall organisation > hemicellulose > xylan > biosynthesis > glucuronosyltransferase activities > glucuronosyltransferase (GUX)
Identifier: 21.2.2.1.2.1
Parent bin: Cell wall organisation > hemicellulose > xylan > biosynthesis > glucuronosyltransferase activities
